L-cysteine biosynthesis in Desulfosporosinus acidiphilus SJ4

Class: Amino-acid biosynthesis. Proteins placed by automatic annotation (unreviewed entries).

Sub-pathway: L-cysteine from L-serine
Step 1 of 2: serine O-acetyltransferase (EC 2.3.1.30). Genes: Desaci_0468 (I4D161)
  L-serine + acetyl-CoA = O-acetyl-L-serine + CoA [RHEA:24560]
Step 2 of 2: cysteine synthase (EC 2.5.1.47). Genes: Desaci_3492 (I4D9A6)
  O-acetyl-L-serine + hydrogen sulfide = L-cysteine + acetate [RHEA:14829]
